Cytoskeleton organisation > microtubular network > microtubule Tubulin heterodimer formation
Ceratophyllum demersum, MapMan bin assignment (PLAZA 5.0)

Identifier: 20.1.2
Parent bin: Cytoskeleton organisation > microtubular network
Child terms with annotated genes: Cytoskeleton organisation > microtubular network > microtubule Tubulin heterodimer formation > gamma-Tubulin Ring Complex (gamma-TuRC) (11); Cytoskeleton organisation > microtubular network > microtubule Tubulin heterodimer formation > Augmin gamma-Tubulin Ring Complex recruiting complex (12); Cytoskeleton organisation > microtubular network > microtubule Tubulin heterodimer formation > CCT-interacting tubulin folding cofactor (PLP3) (2)

Cytoskeleton organisation > microtubular network > microtubule Tubulin heterodimer formation > gamma-Tubulin Ring Complex (gamma-TuRC) (11):
- CDE08G0008
- CDE09G0145
- CDE02G4105
- CDE01G0629
- CDE01G0546
- CDE04G2925
- CDE06G1527
- CDE04G3718
- CDE02G0214
- CDE07G1769
- CDE04G1747

Cytoskeleton organisation > microtubular network > microtubule Tubulin heterodimer formation > Augmin gamma-Tubulin Ring Complex recruiting complex (12):
CDE04G1241, CDE04G1366, CDE04G2610, CDE04G3207, CDE05G0652, CDE05G2122, CDE05G2943, CDE06G1215, CDE06G2000, CDE07G0234, CDE07G0389, CDE08G1003

Cytoskeleton organisation > microtubular network > microtubule Tubulin heterodimer formation > CCT-interacting tubulin folding cofactor (PLP3) (2):
- CDE10G0804
- CDE10G0985
